Pathway: Bacterial secretion system - Selenomonas ruminantium subsp. lactilytica
KEGG pathway sri03070
Organism: Selenomonas ruminantium subsp. lactilytica (Prokaryotes > Bacteria > other Bacillota > Selenomonas)
Projected from a reference pathway through KEGG orthologs, so not all of it need apply to this organism.
Class: Environmental Information Processing > Membrane transport

Genes:
SELR_26100: hypothetical protein [K12340]
gspF (SELR_17770): putative type II secretion system protein F [K02455]
SELR_20360: hypothetical protein [K02456]
gspE (SELR_17820): putative type II secretion system protein E [K02454; EC 7.4.2.8]
secD (SELR_07610): putative preprotein translocase SecD subunit [K03072]
secF (SELR_07620): putative preprotein translocase SecF subunit [K03074]
secE (SELR_06700): putative preprotein translocase SecE subunit [K03073]
secG (SELR_03430): putative protein translocase subunit SecG [K03075]
secY (SELR_07070): putative preprotein translocase SecY subunit [K03076]
yajC (SELR_07560): putative preprotein translocase YajC subunit [K03210]
yidC (SELR_28230): putative preprotein translocase YidC subunit [K03217]
secA (SELR_22200): putative protein translocase subunit SecA [K03070; EC 7.4.2.8]
ftsY (SELR_10110): putative signal recognition particle receptor [K03110]
ffh (SELR_14920): putative signal recognition particle protein [K03106; EC 3.6.5.4]
tatA (SELR_11490): putative Sec-independent protein translocase protein TatA [K03116]
tatC (SELR_11500): putative Sec-independent protein translocase, TatC [K03118]
traG (SELR_12890): putative conjugal transfer protein TraG [K03205; EC 7.4.2.8]
